Glutathione metabolism in Amphiprion ocellaris

Class: Sulfur metabolism. Proteins placed by automatic annotation (unreviewed entries).

Member: glutathione gamma-glutamate hydrolase (EC 3.4.19.13); gamma-glutamyltransferase (EC 2.3.2.2). Genes: GGT7 (A0A3Q1DDS7)
  glutathione + H2O = L-cysteinylglycine + L-glutamate [RHEA:28807]
  an N-terminal (5-L-glutamyl)-[peptide] + an alpha-amino acid = 5-L-glutamyl amino acid + an N-terminal L-alpha-aminoacyl-[peptide] [RHEA:23904]
  an S-substituted glutathione + H2O = an S-substituted L-cysteinylglycine + L-glutamate [RHEA:59468]
Member: glutathione gamma-glutamate hydrolase (EC 3.4.19.13); gamma-glutamyltransferase (EC 2.3.2.2). Genes: GGT7 (A0A3Q1C437)
  glutathione + H2O = L-cysteinylglycine + L-glutamate [RHEA:28807]
  an S-substituted glutathione + H2O = an S-substituted L-cysteinylglycine + L-glutamate [RHEA:59468]
  an N-terminal (5-L-glutamyl)-[peptide] + an alpha-amino acid = 5-L-glutamyl amino acid + an N-terminal L-alpha-aminoacyl-[peptide] [RHEA:23904]
Member: glutathione gamma-glutamate hydrolase (EC 3.4.19.13); gamma-glutamyltransferase (EC 2.3.2.2). Genes: ENSAOCG00000012473.2 (A0A3Q1CHE6)
  an S-substituted glutathione + H2O = an S-substituted L-cysteinylglycine + L-glutamate [RHEA:59468]
  an N-terminal (5-L-glutamyl)-[peptide] + an alpha-amino acid = 5-L-glutamyl amino acid + an N-terminal L-alpha-aminoacyl-[peptide] [RHEA:23904]
  glutathione + H2O = L-cysteinylglycine + L-glutamate [RHEA:28807]
Member: glutathione gamma-glutamate hydrolase (EC 3.4.19.13); gamma-glutamyltransferase (EC 2.3.2.2). Genes: ENSAOCG00000008736.2 (A0A3Q1B5D2), ENSAOCG00000008775.2 (A0A3Q1C6F2)
  an S-substituted glutathione + H2O = an S-substituted L-cysteinylglycine + L-glutamate [RHEA:59468]
  glutathione + H2O = L-cysteinylglycine + L-glutamate [RHEA:28807]
  an N-terminal (5-L-glutamyl)-[peptide] + an alpha-amino acid = 5-L-glutamyl amino acid + an N-terminal L-alpha-aminoacyl-[peptide] [RHEA:23904]
Other members. Genes: ENSAOCG00000008469.2 (A0A3Q1C5V5)
